Organism: Parafrankia colletiae. Proteins placed by automatic annotation (unreviewed entries).

Sub-pathway: pyridoxine 5'-phosphate from D-erythrose 4-phosphate
Step 3 of 5: phosphoserine transaminase (EC 2.6.1.52). Genes: serC (CC117_15770, A0A1S1QXP5)
  4-(phosphooxy)-L-threonine + 2-oxoglutarate = (R)-3-hydroxy-2-oxo-4-phosphooxybutanoate + L-glutamate [RHEA:16573]
  O-phospho-L-serine + 2-oxoglutarate = 3-phosphooxypyruvate + L-glutamate [RHEA:14329]

Pathway: pyridoxine 5'-phosphate biosynthesis (cofactor biosynthesis) in Parafrankia colletiae.
